A KEGG organism pathway
Organism: Chitinophaga agri (Prokaryotes > Bacteria > Bacteroidota > Chitinophaga)
Genes are placed on KEGG's reference pathway by orthology. The organism may not use every step.

Reactions
  L-Tryptophan => L-Formylkynurenine. L-Tryptophan + Oxygen <=> L-Formylkynurenine (R00678, EC 1.13.11.11). Catalysed by tryptophan 2,3-dioxygenase: GWR21_20630.
  3-Hydroxy-L-kynurenine => 3-Hydroxyanthranilate. 3-Hydroxy-L-kynurenine + H2O <=> 3-Hydroxyanthranilate + L-Alanine (R02668, EC 3.7.1.3). Catalysed by kynureninase: kynU (GWR21_21310).
  3-Hydroxyanthranilate => Cinnavalininate. 2 3-Hydroxyanthranilate + 4 Oxygen <=> Cinnavalininate + 2 Superoxide + 2 Hydrogen peroxide + 2 H+ (R02670, EC 1.11.1.21, 1.11.1.6). Catalysed by catalase: GWR21_27190, GWR21_27545; catalase-peroxidase: katG (GWR21_02070).
  Indolepyruvate => Indole-3-acetaldehyde. Indolepyruvate <=> Indole-3-acetaldehyde + CO2 (R01974, EC 4.1.1.74). Catalysed by indolepyruvate decarboxylase: GWR21_24215.
  Indole-3-acetaldehyde => Indole-3-acetate. Indole-3-acetaldehyde + NAD+ + H2O <=> Indole-3-acetate + NADH + H+ (R02678, EC 1.2.1.3). Catalysed by aldehyde dehydrogenase (NAD+): GWR21_01925, GWR21_17890.
  L-Formylkynurenine => Formylanthranilate. L-Formylkynurenine + H2O <=> Formylanthranilate + L-Alanine (R03936, EC 3.7.1.3). Catalysed by kynureninase: kynU.
  L-Kynurenine => Anthranilate. L-Kynurenine + H2O <=> Anthranilate + L-Alanine (R00987, EC 3.7.1.3). Catalysed by kynureninase: kynU.
  3-Hydroxykynurenamine => 4,8-Dihydroxyquinoline. 3-Hydroxykynurenamine + Oxygen <=> 4,8-Dihydroxyquinoline + Ammonia + Hydrogen peroxide (R04907, EC 1.4.3.4). Catalysed by monoamine oxidase: GWR21_16270.
  2-Oxoadipate => Glutaryl-CoA. 2-Oxoadipate + CoA + NAD+ <=> Glutaryl-CoA + CO2 + NADH + H+ (R01933, EC 1.2.1.-). Catalysed by dihydrolipoyl dehydrogenase: lpdA (GWR21_11055); 2-oxoglutarate dehydrogenase E2 component (dihydrolipoamide succinyltransferase): odhB (GWR21_13540), GWR21_26915.
  Glutaryl-CoA => Crotonoyl-CoA. Glutaryl-CoA + Electron-transferring flavoprotein <=> Crotonoyl-CoA + Reduced electron-transferring flavoprotein + CO2 (R02488, EC 1.3.8.6). Catalysed by glutaryl-CoA dehydrogenase: GWR21_06890, GWR21_26420.
  Crotonoyl-CoA => (S)-3-Hydroxybutanoyl-CoA. (S)-3-Hydroxybutanoyl-CoA <=> Crotonoyl-CoA + H2O (R03026, EC 4.2.1.17). Catalysed by enoyl-CoA hydratase: GWR21_11250.
  Acetoacetyl-CoA => Acetyl-CoA. 2 Acetyl-CoA <=> CoA + Acetoacetyl-CoA (R00238, EC 2.3.1.9). Catalysed by acetyl-CoA C-acetyltransferase: GWR21_11715.
  5-Hydroxykynurenamine => 4,6-Dihydroxyquinoline. 5-Hydroxykynurenamine + H2O + Oxygen <=> 4,6-Dihydroxyquinoline + Ammonia + Hydrogen peroxide + H2O (R04908, EC 1.4.3.4). Catalysed by monoamine oxidase: GWR21_16270.
  Serotonin => 5-Hydroxyindoleacetaldehyde. Serotonin + H2O + Oxygen <=> 5-Hydroxyindoleacetaldehyde + Ammonia + Hydrogen peroxide (R02908, EC 1.4.3.4). Catalysed by monoamine oxidase: GWR21_16270.
  5-Hydroxyindoleacetaldehyde => 5-Hydroxyindoleacetate. 5-Hydroxyindoleacetaldehyde + NAD+ + H2O <=> 5-Hydroxyindoleacetate + H+ + NADH (R04903, EC 1.2.1.3). Catalysed by aldehyde dehydrogenase (NAD+): GWR21_01925, GWR21_17890.
  Tryptamine => Indole-3-acetaldehyde. Tryptamine + H2O + Oxygen <=> Indole-3-acetaldehyde + Ammonia + Hydrogen peroxide (R02173, EC 1.4.3.4). Catalysed by monoamine oxidase: GWR21_16270.

This pathway is Tryptophan metabolism - Chitinophaga agri.
KEGG pathway chih00380
Class: Metabolism > Amino acid metabolism
